L-kynurenine degradation in Streptomyces spinoverrucosus

Class: Amino-acid degradation. Proteins placed by automatic annotation (unreviewed entries).

Sub-pathway: L-alanine and anthranilate from L-kynurenine
Step 1 of 1: kynureninase (EC 3.7.1.3). Genes: kynU (SSP24_39410, A0A4Y3VMM6)
  3-hydroxy-L-kynurenine + H2O = 3-hydroxyanthranilate + L-alanine + H(+) [RHEA:25143]
  L-kynurenine + H2O = anthranilate + L-alanine + H(+) [RHEA:16813]
